Organism: Acidimicrobium ferrooxidans DSM 10331. Proteins placed by automatic annotation (unreviewed entries).

Other members. Genes: Afer_0862 (C7LYJ9)

Pathway: staphyloxanthin biosynthesis (carotenoid biosynthesis) in Acidimicrobium ferrooxidans DSM 10331.
